Pathway: Chloroalkane and chloroalkene degradation - Pulveribacter suum
KEGG pathway melm00625
Organism: Pulveribacter suum (Prokaryotes > Bacteria > Betaproteobacteria > Pulveribacter)
Projected from a reference pathway through KEGG orthologs, so not all of it need apply to this organism.
Class: Metabolism > Xenobiotics biodegradation and metabolism

## Reactions
  1,2-Dichloroethane => 2-Chloroethanol. 1,2-Dichloroethane + H2O <=> 2-Chloroethanol + Hydrochloric acid (R05284, EC 3.8.1.5). Catalysed by haloalkane dehalogenase: C7H73_10420.
  Chloroacetaldehyde => Chloroacetic acid. Chloroacetaldehyde + NAD+ + H2O <=> Chloroacetic acid + NADH + H+ (R05286, EC 1.2.1.3). Catalysed by aldehyde dehydrogenase (NAD+): C7H73_09760.
  trans-1,3-Dichloropropene => trans-3-Chloro-2-propene-1-ol. trans-1,3-Dichloropropene + H2O <=> trans-3-Chloro-2-propene-1-ol + Hydrochloric acid (R05367, EC 3.8.1.5). Catalysed by haloalkane dehalogenase: C7H73_10420.
  trans-3-Chloro-2-propene-1-ol => trans-3-Chloroallyl aldehyde. trans-3-Chloro-2-propene-1-ol + NAD+ <=> trans-3-Chloroallyl aldehyde + NADH + H+ (R05233, EC 1.1.1.1). Catalysed by S-(hydroxymethyl)glutathione dehydrogenase / alcohol dehydrogenase: C7H73_07105.
  trans-3-Chloroallyl aldehyde => trans-3-Chloroacrylic acid. trans-3-Chloroallyl aldehyde + H2O <=> trans-3-Chloroacrylic acid + 2 H+ (R05237, EC 1.2.1.3). Catalysed by aldehyde dehydrogenase (NAD+): C7H73_09760.
  cis-1,3-Dichloropropene => cis-3-Chloro-2-propene-1-ol. cis-1,3-Dichloropropene + H2O <=> cis-3-Chloro-2-propene-1-ol + Hydrochloric acid (R05368, EC 3.8.1.5). Catalysed by haloalkane dehalogenase: C7H73_10420.
  cis-3-Chloro-2-propene-1-ol => cis-3-Chloroallyl aldehyde. cis-3-Chloro-2-propene-1-ol + NAD+ <=> cis-3-Chloroallyl aldehyde + NADH + H+ (R05234, EC 1.1.1.1). Catalysed by S-(hydroxymethyl)glutathione dehydrogenase / alcohol dehydrogenase: C7H73_07105.
  cis-3-Chloroallyl aldehyde => cis-3-Chloroacrylic acid. cis-3-Chloroallyl aldehyde + H2O <=> cis-3-Chloroacrylic acid + 2 H+ (R05238, EC 1.2.1.3). Catalysed by aldehyde dehydrogenase (NAD+): C7H73_09760.
